(R)-pantothenate biosynthesis in Aurantimonas manganoxydans SI85-9A1

Class: Cofactor biosynthesis. Proteins placed by automatic annotation (unreviewed entries).

Sub-pathway: (R)-pantoate from 3-methyl-2-oxobutanoate
Step 1 of 2: 3-methyl-2-oxobutanoate hydroxymethyltransferase (EC 2.1.2.11). Genes: panB (SI859A1_01098, Q1YEH7)
  (6R)-5,10-methylene-5,6,7,8-tetrahydrofolate + 3-methyl-2-oxobutanoate + H2O = 2-dehydropantoate + (6S)-5,6,7,8-tetrahydrofolate [RHEA:11824]

Sub-pathway: (R)-pantothenate from (R)-pantoate and beta-alanine
Step 1 of 1: pantoate--beta-alanine ligase (AMP-forming) (EC 6.3.2.1). Genes: panC (SI859A1_01097, Q1YEH8)
  (R)-pantoate + beta-alanine + ATP = (R)-pantothenate + AMP + diphosphate + H(+) [RHEA:10912]
